L-proline biosynthesis in Stratiformator vulcanicus

Class: Amino-acid biosynthesis. Proteins placed by automatic annotation (unreviewed entries).

Sub-pathway: L-glutamate 5-semialdehyde from L-glutamate
Step 1 of 2: glutamate 5-kinase (EC 2.7.2.11). Genes: proB (Pan189_16890, A0A517R091)
  L-glutamate + ATP = L-glutamyl 5-phosphate + ADP [RHEA:14877]
Step 2 of 2: glutamate-5-semialdehyde dehydrogenase (EC 1.2.1.41). Genes: proA (Pan189_36140, A0A517R5Q4)
  L-glutamate 5-semialdehyde + phosphate + NADP(+) = L-glutamyl 5-phosphate + NADPH + H(+) [RHEA:19541]

Sub-pathway: L-proline from L-glutamate 5-semialdehyde
Step 1 of 1: pyrroline-5-carboxylate reductase (EC 1.5.1.2). Genes: proC (Pan189_12900, A0A517QZ45)
  L-proline + NADP(+) = (S)-1-pyrroline-5-carboxylate + NADPH + 2 H(+) [RHEA:14109]
  L-proline + NAD(+) = (S)-1-pyrroline-5-carboxylate + NADH + 2 H(+) [RHEA:14105]
